UDP-alpha-D-xylose biosynthesis in Methylomusa anaerophila

Class: Nucleotide-sugar biosynthesis. Proteins placed by automatic annotation (unreviewed entries).

Other members. Genes: MAMMFC1_02866 (A0A348AM83)
